# B6U4D1
Organism: Zea mays

Receptors in cell-cell communication lists:
- A0A1D6HLB4: listed by PlantPhoneDB; from orthologs
- A0A1D6HQ80: listed by PlantPhoneDB; from orthologs
- A0A1D6L7C2: listed by PlantPhoneDB; from orthologs
- A0A1D6MFB9: listed by PlantPhoneDB; from orthologs
- A0A1D6NLS2: listed by PlantPhoneDB; from orthologs
- A0A1D6P015: listed by PlantPhoneDB; from orthologs
- A0A1D6P444: listed by PlantPhoneDB; from orthologs
- A0A1D6P5C5: listed by PlantPhoneDB; from orthologs
- A0A317Y1U5: listed by PlantPhoneDB; from orthologs
- A0A317Y3L5: listed by PlantPhoneDB; from orthologs
- A0A317Y7G4: listed by PlantPhoneDB; from orthologs
- A0A317YB61: listed by PlantPhoneDB; from orthologs
- A0A3L6DBM5: listed by PlantPhoneDB; from orthologs
- A0A3L6DC55: listed by PlantPhoneDB; from orthologs
- A0A3L6DCB3: listed by PlantPhoneDB; from orthologs
- A0A3L6DCB9: listed by PlantPhoneDB; from orthologs
- A0A3L6DCT9: listed by PlantPhoneDB; from orthologs
- A0A3L6DFS4: listed by PlantPhoneDB; from orthologs
- A0A3L6DH40: listed by PlantPhoneDB; from orthologs
- A0A3L6DIF9: listed by PlantPhoneDB; from orthologs
- A0A3L6DIG4: listed by PlantPhoneDB; from orthologs
- A0A3L6DIL5: listed by PlantPhoneDB; from orthologs
- A0A3L6DU88: listed by PlantPhoneDB; from orthologs
- A0A3L6DX82: listed by PlantPhoneDB; from orthologs
- A0A3L6E8P7: listed by PlantPhoneDB; from orthologs
- A0A3L6EQA7: listed by PlantPhoneDB; from orthologs
- A0A3L6ETW0: listed by PlantPhoneDB; from orthologs
- A0A3L6EU45: listed by PlantPhoneDB; from orthologs
- A0A3L6FFE9: listed by PlantPhoneDB; from orthologs
- A0A3L6FJQ4: listed by PlantPhoneDB; from orthologs
- A0A3L6FM74: listed by PlantPhoneDB; from orthologs
- A0A3L6FSD5: listed by PlantPhoneDB; from orthologs
- A0A3L6FVY0: listed by PlantPhoneDB; from orthologs
- A0A3L6G9D5: listed by PlantPhoneDB; from orthologs
- B4FAE7: listed by PlantPhoneDB; from orthologs
- B4G0H1: listed by PlantPhoneDB; from orthologs
- B6SKI4: listed by PlantPhoneDB; from orthologs
- B6SW77: listed by PlantPhoneDB; from orthologs
- B6SWI4: listed by PlantPhoneDB; from orthologs
- B6UCN1: listed by PlantPhoneDB; from orthologs
- B6UIP4: listed by PlantPhoneDB; from orthologs
- B7ZX26: listed by PlantPhoneDB; from orthologs
- B7ZYR5: listed by PlantPhoneDB; from orthologs
- B7ZYR8: listed by PlantPhoneDB; from orthologs
- B7ZZP1: listed by PlantPhoneDB; from orthologs
- B7ZZU3: listed by PlantPhoneDB; from orthologs
- C0HFM8: listed by PlantPhoneDB; from orthologs
- C0HFX9: listed by PlantPhoneDB; from orthologs
- C0P9J9: listed by PlantPhoneDB; from orthologs
- C0PCK9: listed by PlantPhoneDB; from orthologs
- C0PFF2: listed by PlantPhoneDB; from orthologs
- C0PFY6: listed by PlantPhoneDB; from orthologs
- C4J1X5: listed by PlantPhoneDB; from orthologs
- K7VD35: listed by PlantPhoneDB; from orthologs
- LOC100193715: listed by PlantPhoneDB; from orthologs
- LOC100285980: listed by PlantPhoneDB; from orthologs
- LOC100381650: listed by PlantPhoneDB; from orthologs
- LOC103626758: listed by PlantPhoneDB; from orthologs
- LOC103627787: listed by PlantPhoneDB; from orthologs
- LOC103637935: listed by PlantPhoneDB; from orthologs
- LOC103639167: listed by PlantPhoneDB; from orthologs
- LOC103639428: listed by PlantPhoneDB; from orthologs
- LOC103641505: listed by PlantPhoneDB; from orthologs
- LOC103642057: listed by PlantPhoneDB; from orthologs
- LOC103644303: listed by PlantPhoneDB; from orthologs
- LOC103645929: listed by PlantPhoneDB; from orthologs
- LOC103646296: listed by PlantPhoneDB; from orthologs
- LOC103656017: listed by PlantPhoneDB; from orthologs
- X2FAX7: listed by PlantPhoneDB; from orthologs
- serk2: listed by PlantPhoneDB; from orthologs